EMBL GEMs Celeribacter indicus P73: Glyoxylate Metabolism
Organism: Celeribacter indicus P73
4 reactions and 3 genes.
The model file names no subsystems; reactions are grouped by the subsystem or pathway that their identifiers have in BiGG, VMH, KEGG or MetaCyc, so a group may be only a fragment of its pathway.

- 2 Glyoxylate + H+ → 2-Hydroxy-3-oxopropanoate + CO2 in the cytosol. Glyoxalate carboligase (EC 4.1.1.47), encoded by WP_082033297.1.
- Glyoxylate + H+ + NADH → Glycolate + NAD+ in the cytosol. Glycolate dehydrogenase (NAD) (EC 1.1.1.79), encoded by WP_043870751.1 or WP_043870954.1.
- Glyoxylate + H+ + NADPH → Glycolate + NADP+ in the cytosol. Glycolate dehydrogenase (NADP) (EC 1.1.1.79), encoded by WP_043870751.1 or WP_043870954.1.
- ATP + CoA + Oxalate → AMP + Oxalyl-CoA + Diphosphate in the cytosol. OXACOAL (EC 6.2.1.8), no gene assigned.